Butanoate metabolism in Salmonella enterica subsp enterica serovar Typhimurium str TN061786
Subsystem of AGORA2 Salmonella enterica subsp enterica serovar Typhimurium str TN061786, a genome-scale metabolic model of Salmonella enterica subsp enterica serovar Typhimurium str TN061786, version 2.01. It holds 11 reactions and 11 genes.

1. (S)-3-Hydroxybutanoyl-coa[c] 3-epimerase (3HBCOAE), EC 5.1.2.3
   (S)-3-hydroxybutanoyl-CoA(4-) <=> (R)-3-hydroxybutanoyl-CoA(4-)  (cytosol)
   Genes: (AX02_RS00540 or AX02_RS16725) or (AX02_RS00540 or AX02_RS16725)

2. (R)-3-Hydroxybutanoate:NAD+ oxidoreductase (BDH), EC 1.1.1.30
   (R)-3-hydroxybutyrate + NAD+ <=> Acetoacetate + H+ + NADH  (cytosol)
   Genes: AX02_RS19590

3. Acetyl-CoA:acetoacetyl-CoA transferase, reversible (ACACCTr), EC 2.8.3.8
   Acetoacetyl-CoA + Acetate <=> Acetoacetate + Acetyl-CoA  (cytosol)
   Genes: AX02_RS10875 and AX02_RS10875

4. acetyl-CoA: 4-hydroxybutanoate CoA transferase (ACCOAT), EC 2.8.3.-
   4-Hydroxybutanoate + Acetyl-CoA <=> 4-Hydroxybutyryl-CoA + Acetate  (cytosol)
   Genes: AX02_RS20700

5. Acetyl-CoA:butyrate-CoA transferase, reversible (BUTCTr), EC 2.8.3.8
   Acetate + Butanoyl-CoA <=> Acetyl-CoA + Butyrate  (cytosol)
   Genes: AX02_RS10875 and AX02_RS10875

6. Glutaconyl-1-CoA carboxy-lyase (GLUTACCOACL)
   Glutaconoyl-CoA <=> crotonoyl-CoA(4-) + CO2  (cytosol)
   Genes: WP_001180855.1

7. acyl-CoA dehydrogenase (butanoyl-CoA) (ACOAD1), EC 1.3.8.1
   crotonoyl-CoA(4-) + H+ + NADH <=> Butanoyl-CoA + NAD+  (cytosol)
   Genes: AX02_RS05435

8. glutaryl-CoA dehydrogenase (GLUTCOADH2), EC 1.3.8.6
   FAD + glutaryl-CoA(5-) + H+ => crotonoyl-CoA(4-) + CO2 + FADH2  (cytosol)

9. Hydroxymethylglutaryl-CoA lyase (HMGL), EC 4.1.3.4
   Hydroxymethylglutaryl-CoA => Acetoacetate + Acetyl-CoA  (cytosol)
   Genes: AX02_RS20710

10. succinate-semialdehyde dehydrogenase (NAD), reversible (SSALxr), EC 1.2.1.16, 1.2.1.24
   H2O + NAD+ + Succinic semialdehyde <=> 2 H+ + NADH + Succinate  (cytosol)
   Genes: AX02_RS11745 or AX02_RS03355

11. succinate-semialdehyde dehydrogenase (NADP), reversible (SSALyr), EC 1.2.1.16
   H2O + NADP+ + Succinic semialdehyde <=> 2 H+ + NADPH + Succinate  (cytosol)
   Genes: AX02_RS18900